Organism: Paenibacillus antri. Proteins placed by automatic annotation (unreviewed entries).

Other members. Genes: lspA (FE782_20565, A0A5R9G8J5), lspA (FE782_11175, A0A5R9G9U2)

Pathway: lipoprotein biosynthesis (signal peptide cleavage) (protein modification) in Paenibacillus antri.
